DTDP-L-rhamnose biosynthesis in Pigmentiphaga aceris

Class: Carbohydrate biosynthesis. Proteins placed by automatic annotation (unreviewed entries).

Member: dTDP-4-dehydrorhamnose 3,5-epimerase (EC 5.1.3.13). Genes: rfbC (FXN63_23065, A0A5C0B3A7), rfbC (FXN63_16380, A0A5C0B608)
  dTDP-4-dehydro-6-deoxy-alpha-D-glucose = dTDP-4-dehydro-beta-L-rhamnose [RHEA:16969]
Member: dTDP-4-dehydrorhamnose reductase (EC 1.1.1.133). Genes: rfbD (FXN63_23130, A0A5C0B291)
  dTDP-beta-L-rhamnose + NADP(+) = dTDP-4-dehydro-beta-L-rhamnose + NADPH + H(+) [RHEA:21796]
